A KEGG organism pathway
Organism: Acholeplasma hippikon (Prokaryotes > Bacteria > Mycoplasmatota > Acholeplasma)
Derived from the reference map by orthology, which does not show that the pathway is active here.
Only part of this genome's gene assignments is listed here.

Genes:
- mnmA (NCTC10172_00309): tRNA-uridine 2-sulfurtransferase [K00566; EC 2.8.1.13]
- thiI (NCTC10172_01244): tRNA uracil 4-sulfurtransferase [K03151; EC 2.8.1.4]

Name of this pathway: Sulfur relay system - Acholeplasma hippikon
KEGG pathway ahk04122
Class: Genetic Information Processing > Folding, sorting and degradation

Ubiquitin and ubiquitin-like proteins (Ubls) are signalling messengers that control many cellular functions, such as cell proliferation, apoptosis, and DNA repair. It is suggested that Ub-protein modification evolved from prokaryotic sulfurtransfer systems. Molybdenum cofactor (Moco) and thiamin are sulfur-containing cofactors whose biosynthesis includes a key sulfur transfer step that uses unique sulfur carrier proteins, MoaD and ThiS. Ubiquitin, MoaD, and ThiS are all structurally related proteins whose C-termini are activated through adenylation by homologous E1-like enzymes. s2T biosynthesis may share similar chemistry with Moco and thiamin synthesis. In Saccharomyces cerevisiae, Urm1 and Uba4 function as part of a ubl protein conjugation system, though they have sequence homology to bacterial sulfur-transfer enzymes and the ability to function in sulfur transfer.
